Organism: Mus musculus
EC: 2.7.1.1

Reactions catalysed:
D-Glucose + Adenosine triphosphate => Glucose 6-phosphate + Adenosine diphosphate
α-D-Glucose + Adenosine triphosphate => Glucose 6-phosphate + Adenosine diphosphate
Adenosine triphosphate + β-D-Glucose => Adenosine diphosphate + β-D-Glucose 6-phosphate
Adenosine triphosphate + D-Fructose => Adenosine diphosphate + β-D-Fructose 6-phosphate

Enzyme or complex: Hexokinase-2 (Hexokinase-1, Hk1, UniProt P17710)